Organism: Gloeobacter violaceus PCC 7421. Proteins placed by automatic annotation (unreviewed entries).

Sub-pathway: L-threonine from L-aspartate
Step 1 of 5: aspartate kinase (EC 2.7.2.4). Genes: gll1774 (Q7NJQ8)
  L-aspartate + ATP = 4-phospho-L-aspartate + ADP [RHEA:23776]
Step 3 of 5: homoserine dehydrogenase (EC 1.1.1.3). Genes: thrA (Q7NDE0)
  L-homoserine + NADP(+) = L-aspartate 4-semialdehyde + NADPH + H(+) [RHEA:15761]
Step 5 of 5: threonine synthase (EC 4.2.3.1). Genes: thrC (Q7NKL4)
  O-phospho-L-homoserine + H2O = L-threonine + phosphate [RHEA:10840]

Pathway: L-threonine biosynthesis (amino-acid biosynthesis) in Gloeobacter violaceus PCC 7421.
